Lipoprotein biosynthesis (diacylglyceryl transfer) in Sinorhizobium glycinis

Class: Protein modification. Proteins placed by automatic annotation (unreviewed entries).

Member: phosphatidylglycerol--prolipoprotein diacylglyceryl transferase (EC 2.5.1.145). Genes: lgt (AU381_21645, A0A178XTQ1)
  L-cysteinyl-[prolipoprotein] + a 1,2-diacyl-sn-glycero-3-phospho-(1'-sn-glycerol) = an S-1,2-diacyl-sn-glyceryl-L-cysteinyl-[prolipoprotein] + sn-glycerol 1-phosphate + H(+) [RHEA:56712]
